A KEGG organism pathway
Organism: Saccharolobus islandicus REY15A (Prokaryotes > Archaea > Thermoproteota > Saccharolobus)
Derived from the reference map by orthology, which does not show that the pathway is active here.

## Reactions
  Chloroacetic acid => Glycolate. Chloroacetic acid + H2O <=> Glycolate + Hydrochloric acid (R05287, EC 3.8.1.2). Catalysed by 2-haloacid dehalogenase: SiRe_0940.
  trans-3-Chloro-2-propene-1-ol => trans-3-Chloroallyl aldehyde. trans-3-Chloro-2-propene-1-ol + NAD+ <=> trans-3-Chloroallyl aldehyde + NADH + H+ (R05233, EC 1.1.1.1). Catalysed by alcohol dehydrogenase, propanol-preferring: SiRe_0296, SiRe_0397.
  cis-3-Chloro-2-propene-1-ol => cis-3-Chloroallyl aldehyde. cis-3-Chloro-2-propene-1-ol + NAD+ <=> cis-3-Chloroallyl aldehyde + NADH + H+ (R05234, EC 1.1.1.1). Catalysed by alcohol dehydrogenase, propanol-preferring: SiRe_0296, SiRe_0397.

Name of this pathway: Chloroalkane and chloroalkene degradation - Saccharolobus islandicus REY15A
KEGG pathway sir00625
Class: Metabolism > Xenobiotics biodegradation and metabolism
